A KEGG organism pathway
Organism: Actinobacteria bacterium (Prokaryotes > Bacteria > Actinomycetota > unclassified Actinomycetes)
The steps and any description are KEGG's general ones. This genome's genes are matched to them by orthology.
Only part of this genome's gene assignments is listed here.

Genes:
  IMCC26256_11538: dehydrogenase of unknown specificity, short-chain alcohol dehydrogenase like [K00076; EC 1.1.1.159]

Name of this pathway: Secondary bile acid biosynthesis - Actinobacteria bacterium
KEGG pathway abai00121
Class: Metabolism > Lipid metabolism
